Glutamate metabolism in Microbacterium hominis NBRC 15708
Subsystem of EMBL GEMs Microbacterium hominis NBRC 15708, a genome-scale metabolic model of Microbacterium hominis NBRC 15708. It holds 4 reactions and 5 genes.
The model file names no subsystems; reactions are grouped by the subsystem or pathway that their identifiers have in BiGG, VMH, KEGG or MetaCyc, so a group may be only a fragment of its pathway.

reaction | equation | compartment | EC | gene rule | PMID
Glutamine synthetase | ATP + L-Glutamate + Ammonium -> ADP + L-Glutamine + H+ + Phosphate | cytosol | 6.3.1.2 | WP_060958909.1 | -
Glutamate synthase (NADPH) | 2-Oxoglutarate + L-Glutamine + H+ + Nicotinamide adenine dinucleotide phosphate - reduced -> 2 L-Glutamate + Nicotinamide adenine dinucleotide phosphate | cytosol | 1.4.1.13 | WP_060958630.1 and WP_061781741.1 | -
Glutamate Decarboxylase | L-Glutamate + H+ -> 4-Aminobutanoate + CO2 | cytosol | 4.1.1.15 | WP_060960224.1 | -
Glutamate dehydrogenase (NADP) | L-Glutamate + H2O + Nicotinamide adenine dinucleotide phosphate <-> 2-Oxoglutarate + H+ + Nicotinamide adenine dinucleotide phosphate - reduced + Ammonium | cytosol | 1.4.1.4 | WP_060959809.1 | -